Valine, leucine and isoleucine biosynthesis in Pedobacter sp. Leaf194
Subsystem of Pedobacter_sp__Leaf194_SEED_model (roschlec/phdproject), a genome-scale metabolic model of Pedobacter sp. Leaf194. It holds 11 reactions and 7 genes.
The model file names no subsystems; reactions are grouped by the subsystem or pathway that their identifiers have in BiGG, VMH, KEGG or MetaCyc, so a group may be only a fragment of its pathway.

reaction | equation | compartment | EC | gene rule | PMID
rxn00902_c0: acetyl CoA 3 methyl 2 oxobutanoate C acetyltransferase thioester hydrolysing carboxymethyl forming | H2O + Acetyl-CoA + 3-Methyl-2-oxobutanoate → CoA + H+ + 2-Isopropylmalate | cytosol_0 | 2.3.3.13, 4.1.3.12 | fig|1736297.5.peg.1213 | -
rxn02789_c0: 2-Isopropylmalate hydro-lyase | 2-Isopropylmalate ⇌ H2O + 2-Isopropylmaleate | cytosol_0 | 4.2.1.33 | fig|1736297.5.peg.1216 or fig|1736297.5.peg.1219 or (fig|1736297.5.peg.1216 and fig|1736297.5.peg.1219) | -
rxn02811_c0: 3-Isopropylmalate hydro-lyase | 3-Isopropylmalate ⇌ H2O + 2-Isopropylmaleate | cytosol_0 | 4.2.1.33 | fig|1736297.5.peg.1216 or fig|1736297.5.peg.1219 or (fig|1736297.5.peg.1219 and fig|1736297.5.peg.1216) | -
rxn03436_c0: (S)-2-Aceto-2-hydroxybutanoate:NADP+ oxidoreductase (isomerizing) | 2-Aceto-2-hydroxybutanoate ⇌ (R)-3-Hydroxy-3-methyl-2-oxopentanoate | cytosol_0 | 1.1.1.86, 5.4.99.3 | fig|1736297.5.peg.1220 or fig|1736297.5.peg.1220 | -
rxn03435_c0: 2 3 Dihydroxy 3 methylpentanoate NADP plus oxidoreductase isomerizing | NADP + 2,3-Dihydroxy-3-methylvalerate ⇌ NADPH + H+ + (R)-3-Hydroxy-3-methyl-2-oxopentanoate | cytosol_0 | 1.1.1.86 | fig|1736297.5.peg.1220 or fig|1736297.5.peg.1220 | -
rxn03062_c0: 3-Isopropylmalate:NAD+ oxidoreductase | NAD + 3-Isopropylmalate ⇌ NADH + H+ + 2-isopropyl-3-oxosuccinate | cytosol_0 | 1.1.1.85 | fig|1736297.5.peg.1214 or fig|1736297.5.peg.1214 | -
rxn01208_c0: 2-Oxo-4-methyl-3-carboxypentanoate decarboxylation | H+ + 2-isopropyl-3-oxosuccinate → CO2 + 4MOP | cytosol_0 | - | fig|1736297.5.peg.1214 | -
rxn01573_c0: L-Isoleucine:NAD+ oxidoreductase(deaminating) | H2O + NAD + L-Isoleucine ⇌ NADH + NH3 + H+ + 3MOP | cytosol_0 | 1.4.1.9 | fig|1736297.5.peg.2185 | -
rxn03437_c0: 2 3 Dihydroxy 3 methylpentanoate hydro lyase | 2,3-Dihydroxy-3-methylvalerate → H2O + 3MOP | cytosol_0 | 4.2.1.9 | fig|1736297.5.peg.1226 | -
rxn00735_c0: 2R 3S 3 methylmalate NAD plus oxidoreductase | NADH + CO2 + 2-Oxobutyrate ⇌ NAD + D-erythro-3-Methylmalate | cytosol_0 | 1.1.1.85 | fig|1736297.5.peg.1214 | -
rxn03068_c0: 2 3 Dihydroxy 3 methylbutanoate NADP plus oxidoreductase isomerizing | NADP + 2,3-Dihydroxy-isovalerate ⇌ NADPH + H+ + 2-Oxo-3-hydroxyisovalerate | cytosol_0 | 1.1.1.86 | fig|1736297.5.peg.1220 or fig|1736297.5.peg.1220 | -

Genes: fig|1736297.5.peg.1213, fig|1736297.5.peg.1220, fig|1736297.5.peg.1216, fig|1736297.5.peg.1219, fig|1736297.5.peg.1214, fig|1736297.5.peg.2185, fig|1736297.5.peg.1226